# Ubiquinone and other terpenoid-quinone biosynthesis - Leuconostoc sp. C2
KEGG pathway lec00130
Organism: Leuconostoc sp. C2 (Prokaryotes > Bacteria > Bacilli > Leuconostoc)
Projected from a reference pathway through KEGG orthologs, so not all of it need apply to this organism.
Class: Metabolism > Metabolism of cofactors and vitamins

Menaquinone biosynthesis, chorismate (+ polyprenyl-PP) => menaquinol (module M00116, complete in this genome):
1) Chorismate <=> Isochorismate (R01717, EC 5.4.4.2). Catalysed by menaquinone-specific isochorismate synthase: LGMK_01685.
2) Isochorismate => 2-Succinyl-5-enolpyruvyl-6-hydroxy-3-cyclohexene-1-carboxylate. Isochorismate + 2-Oxoglutarate <=> 2-Succinyl-5-enolpyruvyl-6-hydroxy-3-cyclohexene-1-carboxylate + CO2 (R08165, EC 2.2.1.9). Catalysed by 2-succinyl-5-enolpyruvyl-6-hydroxy-3-cyclohexene-1-carboxylate synthase: LGMK_01690.
3) 2-Succinyl-5-enolpyruvyl-6-hydroxy-3-cyclohexene-1-carboxylate => (1R,6R)-6-Hydroxy-2-succinylcyclohexa-2,4-diene-1-carboxylate. 2-Succinyl-5-enolpyruvyl-6-hydroxy-3-cyclohexene-1-carboxylate <=> (1R,6R)-6-Hydroxy-2-succinylcyclohexa-2,4-diene-1-carboxylate + Pyruvate (R08166, EC 4.2.99.20). Catalysed by 2-succinyl-6-hydroxy-2,4-cyclohexadiene-1-carboxylate synthase: LGMK_01695.
4) (1R,6R)-6-Hydroxy-2-succinylcyclohexa-2,4-diene-1-carboxylate => 2-Succinylbenzoate. 2-Succinylbenzoate + H2O <=> (1R,6R)-6-Hydroxy-2-succinylcyclohexa-2,4-diene-1-carboxylate (R04031, EC 4.2.1.113). Catalysed by o-succinylbenzoate synthase: LGMK_01700.
5) 2-Succinylbenzoate => 2-Succinylbenzoyl-CoA. ATP + 2-Succinylbenzoate + CoA <=> AMP + Diphosphate + 2-Succinylbenzoyl-CoA (R04030, EC 6.2.1.26). Catalysed by o-succinylbenzoate---CoA ligase: LGMK_06260.
6) 2-Succinylbenzoyl-CoA <=> 1,4-Dihydroxy-2-naphthoyl-CoA. 2-Succinylbenzoyl-CoA <=> 1,4-Dihydroxy-2-naphthoyl-CoA + H2O (R07263, EC 4.1.3.36). Catalysed by naphthoate synthase: LGMK_09340.
7) 1,4-Dihydroxy-2-naphthoyl-CoA => 1,4-Dihydroxy-2-naphthoate. 1,4-Dihydroxy-2-naphthoyl-CoA + H2O <=> 1,4-Dihydroxy-2-naphthoate + CoA (R07262, EC 3.1.2.28). Catalysed by 1,4-dihydroxy-2-naphthoyl-CoA hydrolase: LGMK_09335.
8) 1,4-Dihydroxy-2-naphthoate + all-trans-Polyprenyl diphosphate => Demethylmenaquinol. all-trans-Polyprenyl diphosphate + 1,4-Dihydroxy-2-naphthoate <=> Demethylmenaquinol + Diphosphate + CO2 (R10757, EC 2.5.1.74). Catalysed by 1,4-dihydroxy-2-naphthoate polyprenyltransferase: LGMK_04765.
9) Demethylmenaquinol => Menaquinol. Demethylmenaquinol + S-Adenosyl-L-methionine <=> Menaquinol + S-Adenosyl-L-homocysteine (R09736, EC 2.1.1.163). Catalysed by demethylmenaquinone methyltransferase / 2-methoxy-6-polyprenyl-1,4-benzoquinol methylase: ubiE (LGMK_06255).

Further reactions:
* 2-Methoxy-6-all-trans-polyprenyl-1,4-benzoquinol => 5-Methoxy-2-methyl-3-(all-trans-polyprenyl)benzene-1,4-diol. S-Adenosyl-L-methionine + 2-Methoxy-6-all-trans-polyprenyl-1,4-benzoquinol <=> S-Adenosyl-L-homocysteine + 5-Methoxy-2-methyl-3-(all-trans-polyprenyl)benzene-1,4-diol (R09737, EC 2.1.1.201). Catalysed by demethylmenaquinone methyltransferase / 2-methoxy-6-polyprenyl-1,4-benzoquinol methylase: ubiE.
* Phylloquinone => Phylloquinol. Phylloquinone + NADH + H+ <=> Phylloquinol + NAD+ (R03816, EC 1.6.5.2). Catalysed by NAD(P)H dehydrogenase (quinone): LGMK_06085.
* Menaquinone => Menaquinol. Menaquinone + H+ + NADH <=> Menaquinol + NAD+ (R02964, EC 1.6.5.2). Catalysed by NAD(P)H dehydrogenase (quinone): LGMK_06085.
* 2-Polyprenyl-6-methoxy-1,4-benzoquinone + S-Adenosyl-L-methionine <=> 2-Polyprenyl-3-methyl-6-methoxy-1,4-benzoquinone + S-Adenosyl-L-homocysteine (R08774). Catalysed by demethylmenaquinone methyltransferase / 2-methoxy-6-polyprenyl-1,4-benzoquinol methylase: ubiE.

Modules complete in this genome:
* Menaquinone biosynthesis, chorismate (+ polyprenyl-PP) => menaquinol (M00116)
